# Protein translocation > chloroplast > thylakoid membrane SRP insertion system > SRP receptor protein (cpFtsY)

Organism: Sorghum bicolor
Source: MapMan bin assignment (PLAZA 5.0)

Genes assigned to this bin (1):
- LOC8074093 (cell division protein FtsY homolog, chloroplastic)

Identifier: 23.1.7.4
Parent bin: Protein translocation > chloroplast > thylakoid membrane SRP insertion system
